Pentose phosphate pathway - Sphingomonas morindae
KEGG pathway smor00030
Organism: Sphingomonas morindae (Prokaryotes > Bacteria > Alphaproteobacteria > Sphingomonas)
Genes are placed on KEGG's reference pathway by orthology. The organism may not use every step.
Only part of this genome's gene assignments is listed here.
Class: Metabolism > Carbohydrate metabolism

[Pentose phosphate pathway (Pentose phosphate cycle) (module M00004, complete in this genome)]
1. beta-D-Glucose 6-phosphate => D-Glucono-1,5-lactone 6-phosphate. beta-D-Glucose 6-phosphate + NADP+ <=> D-Glucono-1,5-lactone 6-phosphate + NADPH + H+ (R02736, EC 1.1.1.363, 1.1.1.49). Catalysed by glucose-6-phosphate 1-dehydrogenase: zwf (LHA26_04910), zwf (LHA26_08105), zwf (LHA26_10175), zwf (LHA26_14125). Alternatively: beta-D-Glucose 6-phosphate + NAD+ <=> D-Glucono-1,5-lactone 6-phosphate + NADH + H+ (R10907, EC 1.1.1.363). Catalysed by glucose-6-phosphate 1-dehydrogenase: zwf.
2. D-Glucono-1,5-lactone 6-phosphate => 6-Phospho-D-gluconate. D-Glucono-1,5-lactone 6-phosphate + H2O <=> 6-Phospho-D-gluconate (R02035, EC 3.1.1.31). Catalysed by 6-phosphogluconolactonase: pgl (LHA26_08100).
3. 6-Phospho-D-gluconate => D-Ribulose 5-phosphate. 6-Phospho-D-gluconate + NADP+ <=> D-Ribulose 5-phosphate + CO2 + NADPH + H+ (R01528, EC 1.1.1.44). Catalysed by 6-phosphogluconate dehydrogenase: gnd (LHA26_14130). Alternatively: 6-Phospho-D-gluconate + NAD+ <=> D-Ribulose 5-phosphate + CO2 + NADH + H+ (R10221, EC 1.1.1.343). Catalysed by 6-phosphogluconate dehydrogenase: gnd.
4. D-Ribulose 5-phosphate <=> D-Xylulose 5-phosphate (R01529, EC 5.1.3.1). Catalysed by ribulose-phosphate 3-epimerase: rpe (LHA26_07495).
5. From the product of step 3: D-Ribulose 5-phosphate <=> D-Ribose 5-phosphate. D-Ribose 5-phosphate <=> D-Ribulose 5-phosphate (R01056, EC 5.3.1.6). Catalysed by ribose 5-phosphate isomerase A: rpiA (LHA26_14145); ribose 5-phosphate isomerase B: rpiB (LHA26_13530).
6. D-Ribose 5-phosphate + D-Xylulose 5-phosphate <=> Sedoheptulose 7-phosphate + D-Glyceraldehyde 3-phosphate. Sedoheptulose 7-phosphate + D-Glyceraldehyde 3-phosphate <=> D-Ribose 5-phosphate + D-Xylulose 5-phosphate (R01641, EC 2.2.1.1). Catalysed by transketolase: tkt (LHA26_14140).
7. Sedoheptulose 7-phosphate + D-Glyceraldehyde 3-phosphate <=> D-Erythrose 4-phosphate + D-Fructose 6-phosphate (R08575, EC 2.2.1.2). Catalysed by transaldolase / glucose-6-phosphate isomerase: LHA26_14135.
8. D-Erythrose 4-phosphate + D-Xylulose 5-phosphate <=> D-Fructose 6-phosphate + D-Glyceraldehyde 3-phosphate. D-Fructose 6-phosphate + D-Glyceraldehyde 3-phosphate <=> D-Erythrose 4-phosphate + D-Xylulose 5-phosphate (R01067, EC 2.2.1.1). Catalysed by transketolase: tkt.
9. D-Fructose 6-phosphate <=> alpha-D-Glucose 6-phosphate. alpha-D-Glucose 6-phosphate <=> D-Fructose 6-phosphate (R13199, EC 5.3.1.9). Catalysed by transaldolase / glucose-6-phosphate isomerase: LHA26_14135.
10. alpha-D-Glucose 6-phosphate <=> beta-D-Glucose 6-phosphate (R02739, EC 5.3.1.9). Catalysed by transaldolase / glucose-6-phosphate isomerase: LHA26_14135.

[Entner-Doudoroff pathway, glucose-6P => glyceraldehyde-3P + pyruvate (module M00008, complete in this genome)]
1. beta-D-Glucose 6-phosphate => D-Glucono-1,5-lactone 6-phosphate. Reaction R02736 (zwf), as in step 1 of module M00004.
2. D-Glucono-1,5-lactone 6-phosphate => 6-Phospho-D-gluconate. Reaction R02035 (pgl), as in step 2 of module M00004.
3. 6-Phospho-D-gluconate => 2-Dehydro-3-deoxy-6-phospho-D-gluconate. 6-Phospho-D-gluconate <=> 2-Dehydro-3-deoxy-6-phospho-D-gluconate + H2O (R02036, EC 4.2.1.12). Catalysed by phosphogluconate dehydratase: edd (LHA26_06550).
4. 2-Dehydro-3-deoxy-6-phospho-D-gluconate <=> D-Glyceraldehyde 3-phosphate + Pyruvate (R05605, EC 4.1.2.14). Catalysed by 2-dehydro-3-deoxyphosphogluconate aldolase / (4S)-4-hydroxy-2-oxoglutarate aldolase: eda (LHA26_06555).

[Further reactions]
  D-Fructose 1,6-bisphosphate <=> D-Glyceraldehyde 3-phosphate. D-Fructose 1,6-bisphosphate <=> Glycerone phosphate + D-Glyceraldehyde 3-phosphate (R01068, EC 4.1.2.13). Catalysed by fructose-bisphosphate aldolase, class I: LHA26_02675.
  D-Ribose 5-phosphate <=> 5-Phospho-alpha-D-ribose 1-diphosphate. ATP + D-Ribose 5-phosphate <=> AMP + 5-Phospho-alpha-D-ribose 1-diphosphate (R01049, EC 2.7.6.1). Catalysed by ribose-phosphate pyrophosphokinase: LHA26_02420.
  2-Dehydro-3-deoxy-D-gluconate => 2-Dehydro-3-deoxy-6-phospho-D-gluconate. ATP + 2-Dehydro-3-deoxy-D-gluconate <=> ADP + 2-Dehydro-3-deoxy-6-phospho-D-gluconate (R01541, EC 2.7.1.45). Catalysed by 2-dehydro-3-deoxygluconokinase: LHA26_14635.
  D-Xylulose 5-phosphate => D-Glyceraldehyde 3-phosphate. D-Xylulose 5-phosphate + Orthophosphate <=> Acetyl phosphate + D-Glyceraldehyde 3-phosphate + H2O (R01621, EC 4.1.2.9). Catalysed by xylulose-5-phosphate/fructose-6-phosphate phosphoketolase: LHA26_18685.
  D-Fructose 1,6-bisphosphate => D-Fructose 6-phosphate. D-Fructose 1,6-bisphosphate + H2O <=> D-Fructose 6-phosphate + Orthophosphate (R00762, EC 3.1.3.11). Catalysed by fructose-1,6-bisphosphatase I: LHA26_18745.
  alpha-D-Glucose 6-phosphate <=> beta-D-Fructose 6-phosphate (R02740, EC 5.3.1.9). Catalysed by transaldolase / glucose-6-phosphate isomerase: LHA26_14135.
  D-Gluconic acid => 6-Phospho-D-gluconate. ATP + D-Gluconic acid <=> ADP + 6-Phospho-D-gluconate (R01737, EC 2.7.1.12). Catalysed by gluconokinase: LHA26_11705.
  D-Glucono-1,5-lactone => D-Gluconic acid. D-Glucono-1,5-lactone + H2O <=> D-Gluconic acid (R01519, EC 3.1.1.17). Catalysed by gluconolactonase: LHA26_18650.
  alpha-D-Ribose 1-phosphate <=> D-Ribose 5-phosphate (R01057, EC 5.4.2.2). Catalysed by phosphoglucomutase: LHA26_02040.

[Modules complete in this genome]
  Glucuronate degradation, glucuronate => pyruvate + glyceraldehyde-3P (M00061)
  Pentose phosphate pathway (Pentose phosphate cycle) (M00004)
  PRPP biosynthesis, ribose-5P => PRPP (M00005)
  Pentose phosphate pathway, oxidative phase, glucose-6P => ribulose-5P (M00006)
  Pentose phosphate pathway, non-oxidative phase, fructose-6P => ribose-5P (M00007)
  Entner-Doudoroff pathway, glucose-6P => glyceraldehyde-3P + pyruvate (M00008)
